A KEGG organism pathway
Organism: Solicola gregarius (Prokaryotes > Bacteria > Actinomycetota > Solicola)
Derived from the reference map by orthology, which does not show that the pathway is active here.

## Reaction sequence 1
(1) Pyruvate + Thiamin diphosphate => 2-(alpha-Hydroxyethyl)thiamine diphosphate. Pyruvate + Thiamin diphosphate <=> 2-(alpha-Hydroxyethyl)thiamine diphosphate + CO2 (R00014, EC 1.2.4.1). Catalysed by pyruvate dehydrogenase E1 component: aceE (L0C25_00560).
(2) 2-(alpha-Hydroxyethyl)thiamine diphosphate + Enzyme N6-(lipoyl)lysine <=> [Dihydrolipoyllysine-residue acetyltransferase] S-acetyldihydrolipoyllysine + Thiamin diphosphate (R03270, EC 1.2.4.1). Catalysed by pyruvate dehydrogenase E1 component: aceE.
(3) [Dihydrolipoyllysine-residue acetyltransferase] S-acetyldihydrolipoyllysine => Acetyl-CoA + Enzyme N6-(dihydrolipoyl)lysine. Acetyl-CoA + Enzyme N6-(dihydrolipoyl)lysine <=> CoA + [Dihydrolipoyllysine-residue acetyltransferase] S-acetyldihydrolipoyllysine (R02569, EC 2.3.1.12). Catalysed by pyruvate dehydrogenase E2 component (dihydrolipoyllysine-residue acetyltransferase): sucB (L0C25_23515).
  Alternative to steps 1-3: Pyruvate => Acetyl-CoA. Pyruvate + CoA + NAD+ <=> Acetyl-CoA + CO2 + NADH + H+ (R00209, EC 1.2.1.104). Catalysed by pyruvate dehydrogenase E1 component: aceE; dihydrolipoyl dehydrogenase: lpdA (L0C25_12815), lpdA (L0C25_23510); pyruvate dehydrogenase E2 component (dihydrolipoyllysine-residue acetyltransferase): sucB.
(4) Enzyme N6-(dihydrolipoyl)lysine <=> Enzyme N6-(lipoyl)lysine. Enzyme N6-(dihydrolipoyl)lysine + NAD+ <=> Enzyme N6-(lipoyl)lysine + NADH + H+ (R07618, EC 1.8.1.4). Catalysed by dihydrolipoyl dehydrogenase: lpdA.

## Reaction sequence 2
(1) Octanoyl-[acp] => [Lipoyl-carrier protein E2]-N6-octanoyl-L-lysine. Octanoyl-[acp] + Lipoyl-carrier protein E2 <=> [Lipoyl-carrier protein E2]-N6-octanoyl-L-lysine + Acyl-carrier protein (R12427, EC 2.3.1.181). Catalysed by lipoyl(octanoyl) transferase: lipB (L0C25_23550).
(2) [Lipoyl-carrier protein E2]-N6-octanoyl-L-lysine => Enzyme N6-(dihydrolipoyl)lysine. [Lipoyl-carrier protein E2]-N6-octanoyl-L-lysine + [Fe-S] cluster scaffold protein carrying a [4Fe-4S]2+ cluster + 2 S-Adenosyl-L-methionine + 2 Reduced [2Fe-2S] ferredoxin + 8 H+ <=> Enzyme N6-(dihydrolipoyl)lysine + [Fe-S] cluster scaffold protein + 2 Hydrogen sulfide + 4 Fe2+ + 2 L-Methionine + 2 5'-Deoxyadenosine + 2 Oxidized [2Fe-2S] ferredoxin (R12423, EC 2.8.1.8). Catalysed by lipoyl synthase: lipA (L0C25_23585).
(3) From the substrate of step 1: Octanoyl-[acp] => [Glycine cleavage system H]-N6-octanoyl-L-lysine. Octanoyl-[acp] + Glycine cleavage system H <=> [Glycine cleavage system H]-N6-octanoyl-L-lysine + Acyl-carrier protein (R12428, EC 2.3.1.181). Catalysed by lipoyl(octanoyl) transferase: lipB.
(4) [Glycine cleavage system H]-N6-octanoyl-L-lysine => Dihydrolipoylprotein. [Glycine cleavage system H]-N6-octanoyl-L-lysine + [Fe-S] cluster scaffold protein carrying a [4Fe-4S]2+ cluster + 2 S-Adenosyl-L-methionine + 2 Reduced [2Fe-2S] ferredoxin + 8 H+ <=> Dihydrolipoylprotein + [Fe-S] cluster scaffold protein + 2 Hydrogen sulfide + 4 Fe2+ + 2 L-Methionine + 2 5'-Deoxyadenosine + 2 Oxidized [2Fe-2S] ferredoxin (R12424, EC 2.8.1.8). Catalysed by lipoyl synthase: lipA.

## Reaction sequence 3
(1) Glycine + Lipoylprotein <=> [Protein]-S8-aminomethyldihydrolipoyllysine + CO2 (R03425, EC 1.4.4.2). Catalysed by glycine cleavage system P protein (glycine dehydrogenase): gcvP (L0C25_21880).
(2) [Protein]-S8-aminomethyldihydrolipoyllysine + Tetrahydrofolate <=> Dihydrolipoylprotein + 5,10-Methylenetetrahydrofolate + Ammonia (R04125, EC 2.1.2.10). Catalysed by glycine cleavage system T protein (aminomethyltransferase): gcvT (L0C25_23485).
(3) Dihydrolipoylprotein <=> Lipoylprotein. Dihydrolipoylprotein + NAD+ <=> Lipoylprotein + NADH + H+ (R03815, EC 1.8.1.4). Catalysed by dihydrolipoyl dehydrogenase: lpdA.
(4) From the substrate of step 2: Glycine + Tetrahydrofolate => Ammonia + 5,10-Methylenetetrahydrofolate. Glycine + Tetrahydrofolate + NAD+ <=> 5,10-Methylenetetrahydrofolate + Ammonia + CO2 + NADH + H+ (R01221, EC 1.4.1.27). Catalysed by glycine cleavage system P protein (glycine dehydrogenase): gcvP; dihydrolipoyl dehydrogenase: lpdA; glycine cleavage system T protein (aminomethyltransferase): gcvT; glycine cleavage system H protein: gcvH (L0C25_21905).

## Further reactions
  Links Enzyme N6-(dihydrolipoyl)lysine + 2-Methylpropanoyl-CoA and [Dihydrolipoyllysine-residue (2-methylpropanoyl)transferase] S-(2-methylpropanoyl)dihydrolipoyllysine. 2-Methylpropanoyl-CoA + Enzyme N6-(dihydrolipoyl)lysine <=> CoA + [Dihydrolipoyllysine-residue (2-methylpropanoyl)transferase] S-(2-methylpropanoyl)dihydrolipoyllysine (R02662, EC 2.3.1.168). Catalysed by 2-oxoisovalerate dehydrogenase E2 component (dihydrolipoyl transacylase): L0C25_03065, L0C25_08660.
  Links Enzyme N6-(dihydrolipoyl)lysine + (S)-2-Methylbutanoyl-CoA and [Dihydrolipoyllysine-residue (2-methylpropanoyl)transferase] S-(2-methylbutanoyl)dihydrolipoyllysine. (S)-2-Methylbutanoyl-CoA + Enzyme N6-(dihydrolipoyl)lysine <=> CoA + [Dihydrolipoyllysine-residue (2-methylpropanoyl)transferase] S-(2-methylbutanoyl)dihydrolipoyllysine (R03174, EC 2.3.1.168). Catalysed by 2-oxoisovalerate dehydrogenase E2 component (dihydrolipoyl transacylase): L0C25_03065, L0C25_08660.
  Links Enzyme N6-(dihydrolipoyl)lysine + 3-Methylbutanoyl-CoA and [Dihydrolipoyllysine-residue (2-methylpropanoyl)transferase] S-(3-methylbutanoyl)dihydrolipoyllysine. 3-Methylbutanoyl-CoA + Enzyme N6-(dihydrolipoyl)lysine <=> CoA + [Dihydrolipoyllysine-residue (2-methylpropanoyl)transferase] S-(3-methylbutanoyl)dihydrolipoyllysine (R04097, EC 2.3.1.168). Catalysed by 2-oxoisovalerate dehydrogenase E2 component (dihydrolipoyl transacylase): L0C25_03065, L0C25_08660.
  2-Oxoglutarate + Thiamin diphosphate => 3-Carboxy-1-hydroxypropyl-ThPP. 2-Oxoglutarate + Thiamin diphosphate <=> 3-Carboxy-1-hydroxypropyl-ThPP + CO2 (R00621, EC 1.2.4.2). Catalysed by multifunctional 2-oxoglutarate metabolism enzyme: L0C25_02760.
  3-Carboxy-1-hydroxypropyl-ThPP + Enzyme N6-(lipoyl)lysine <=> [Dihydrolipoyllysine-residue succinyltransferase] S-succinyldihydrolipoyllysine + Thiamin diphosphate (R03316, EC 1.2.4.2). Catalysed by multifunctional 2-oxoglutarate metabolism enzyme: L0C25_02760.
  Links Thiamin diphosphate + 3-Methyl-2-oxobutanoic acid and 2-Methyl-1-hydroxypropyl-ThPP. 3-Methyl-2-oxobutanoic acid + Thiamin diphosphate <=> 2-Methyl-1-hydroxypropyl-ThPP + CO2 (R07599, EC 1.2.4.4). Catalysed by 2-oxoisovalerate dehydrogenase E1 component subunit alpha: pdhA (L0C25_03055), pdhA (L0C25_08670); 2-oxoisovalerate dehydrogenase E1 component subunit beta: L0C25_03060, L0C25_08665; 2-oxoisovalerate dehydrogenase E1 component: L0C25_12760.
  Links 2-Methyl-1-hydroxypropyl-ThPP + Enzyme N6-(lipoyl)lysine and Thiamin diphosphate + [Dihydrolipoyllysine-residue (2-methylpropanoyl)transferase] S-(2-methylpropanoyl)dihydrolipoyllysine. 2-Methyl-1-hydroxypropyl-ThPP + Enzyme N6-(lipoyl)lysine <=> [Dihydrolipoyllysine-residue (2-methylpropanoyl)transferase] S-(2-methylpropanoyl)dihydrolipoyllysine + Thiamin diphosphate (R07600, EC 1.2.4.4). Catalysed by 2-oxoisovalerate dehydrogenase E1 component subunit alpha: pdhA; 2-oxoisovalerate dehydrogenase E1 component subunit beta: L0C25_03060, L0C25_08665; 2-oxoisovalerate dehydrogenase E1 component: L0C25_12760.
  Links Thiamin diphosphate + 4-Methyl-2-oxopentanoate and 3-Methyl-1-hydroxybutyl-ThPP. 4-Methyl-2-oxopentanoate + Thiamin diphosphate <=> 3-Methyl-1-hydroxybutyl-ThPP + CO2 (R07601, EC 1.2.4.4). Catalysed by 2-oxoisovalerate dehydrogenase E1 component subunit alpha: pdhA; 2-oxoisovalerate dehydrogenase E1 component subunit beta: L0C25_03060, L0C25_08665; 2-oxoisovalerate dehydrogenase E1 component: L0C25_12760.
  Links 3-Methyl-1-hydroxybutyl-ThPP + Enzyme N6-(lipoyl)lysine and Thiamin diphosphate + [Dihydrolipoyllysine-residue (2-methylpropanoyl)transferase] S-(3-methylbutanoyl)dihydrolipoyllysine. 3-Methyl-1-hydroxybutyl-ThPP + Enzyme N6-(lipoyl)lysine <=> [Dihydrolipoyllysine-residue (2-methylpropanoyl)transferase] S-(3-methylbutanoyl)dihydrolipoyllysine + Thiamin diphosphate (R07602, EC 1.2.4.4). Catalysed by 2-oxoisovalerate dehydrogenase E1 component subunit alpha: pdhA; 2-oxoisovalerate dehydrogenase E1 component subunit beta: L0C25_03060, L0C25_08665; 2-oxoisovalerate dehydrogenase E1 component: L0C25_12760.
  Links Thiamin diphosphate + (S)-3-Methyl-2-oxopentanoic acid and 2-Methyl-1-hydroxybutyl-ThPP. (S)-3-Methyl-2-oxopentanoic acid + Thiamin diphosphate <=> 2-Methyl-1-hydroxybutyl-ThPP + CO2 (R07603, EC 1.2.4.4). Catalysed by 2-oxoisovalerate dehydrogenase E1 component subunit alpha: pdhA; 2-oxoisovalerate dehydrogenase E1 component subunit beta: L0C25_03060, L0C25_08665; 2-oxoisovalerate dehydrogenase E1 component: L0C25_12760.
  Links 2-Methyl-1-hydroxybutyl-ThPP + Enzyme N6-(lipoyl)lysine and Thiamin diphosphate + [Dihydrolipoyllysine-residue (2-methylpropanoyl)transferase] S-(2-methylbutanoyl)dihydrolipoyllysine. 2-Methyl-1-hydroxybutyl-ThPP + Enzyme N6-(lipoyl)lysine <=> [Dihydrolipoyllysine-residue (2-methylpropanoyl)transferase] S-(2-methylbutanoyl)dihydrolipoyllysine + Thiamin diphosphate (R07604, EC 1.2.4.4). Catalysed by 2-oxoisovalerate dehydrogenase E1 component subunit alpha: pdhA; 2-oxoisovalerate dehydrogenase E1 component subunit beta: L0C25_03060, L0C25_08665; 2-oxoisovalerate dehydrogenase E1 component: L0C25_12760.
  [Dihydrolipoyllysine-residue succinyltransferase] S-succinyldihydrolipoyllysine => Succinyl-CoA + Enzyme N6-(dihydrolipoyl)lysine. Succinyl-CoA + Enzyme N6-(dihydrolipoyl)lysine <=> CoA + [Dihydrolipoyllysine-residue succinyltransferase] S-succinyldihydrolipoyllysine (R02570, EC 2.3.1.61). Catalysed by multifunctional 2-oxoglutarate metabolism enzyme: L0C25_02760.
  (R)-Lipoate => Lipoyl-AMP. ATP + (R)-Lipoate <=> Diphosphate + Lipoyl-AMP (R07770, EC 6.3.1.20). Catalysed by lipoate---protein ligase: L0C25_08190.
  Octanoic acid => [Lipoyl-carrier protein E2]-N6-octanoyl-L-lysine. ATP + Octanoic acid + Lipoyl-carrier protein E2 <=> [Lipoyl-carrier protein E2]-N6-octanoyl-L-lysine + AMP + Diphosphate (R12429, EC 6.3.1.20). Catalysed by lipoate---protein ligase: L0C25_08190.
  (R)-Lipoate => Lipoylprotein. ATP + (R)-Lipoate + Glycine cleavage system H <=> Lipoylprotein + AMP + Diphosphate (R12433, EC 6.3.1.20). Catalysed by lipoate---protein ligase: L0C25_08190.
  Dihydrolipoate => Dihydrolipoyl-AMP. ATP + Dihydrolipoate <=> Dihydrolipoyl-AMP + Diphosphate (R12434). Catalysed by lipoate---protein ligase: L0C25_08190.
  (R)-Lipoate => Enzyme N6-(lipoyl)lysine. ATP + (R)-Lipoate + Lipoyl-carrier protein E2 <=> Enzyme N6-(lipoyl)lysine + AMP + Diphosphate (R12449, EC 6.3.1.20). Catalysed by lipoate---protein ligase: L0C25_08190.

Name of this pathway: Lipoic acid metabolism - Solicola gregarius
KEGG pathway sgrg00785
Class: Metabolism > Metabolism of cofactors and vitamins

## Modules complete in this genome
  Glycine cleavage system (M00621)
  Pyruvate oxidation, pyruvate => acetyl-CoA (M00307)
  Lipoic acid biosynthesis, plants and bacteria, octanoyl-ACP => dihydrolipoyl-E2/H (M00881)
